Vitamin B2 metabolism in Synergistes sp 3 1 syn1
Subsystem of AGORA2 Synergistes sp 3 1 syn1, a genome-scale metabolic model of Synergistes sp 3 1 syn1, version 2.01. It holds 10 reactions and 7 genes.

1. 3,4-Dihydroxy-2-butanone-4-phosphate synthase (DB4PS), EC 4.1.99.12
   D-ribulose 5-phosphate(2-) => 3,4-dihydroxy-2-butanone 4-phosphate + Formate + H+  (cytosol)
   Genes: HMPREF1006_RS11500 and HMPREF1006_RS11500
   MetaNetX MNXR26412

2. riboflavin synthase (RBFSa), EC 2.5.1.9
   4-(1-D-Ribitylamino)-5-aminouracil + 3,4-dihydroxy-2-butanone 4-phosphate => 6,7-Dimethyl-8-(1-D-ribityl)lumazine + 2 H2O + phosphate  (cytosol)
   Genes: HMPREF1006_RS11495
   MetaNetX MNXR82301

3. riboflavin synthase (RBFSb), EC 2.5.1.9
   2 6,7-Dimethyl-8-(1-D-ribityl)lumazine => 4-(1-D-Ribitylamino)-5-aminouracil + Riboflavin  (cytosol)
   Genes: HMPREF1006_RS11505
   MetaNetX MNXR84099

4. Riboflavin Kinase (RBFK), EC 2.7.1.26
   ATP + Riboflavin => ADP + FMN + H+  (cytosol)
   Genes: HMPREF1006_RS04610 and HMPREF1006_RS04610
   KEGG R00549; MetaNetX MNXR103429

5. FMN Adenylyltransferase (FMNAT), EC 2.7.7.2
   ATP + FMN + H+ => FAD + Diphosphate  (cytosol)
   Genes: HMPREF1006_RS04610 and HMPREF1006_RS04610
   Rhea 17240; KEGG R00161; MetaNetX MNXR95501

6. GTP cyclohydrolase II (GTPCII), EC 3.5.4.25
   GTP + 3 H2O => 2,5-Diamino-6-hydroxy-4-(5-phosphoribosylamino)-pyrimidine + Formate + 2 H+ + Diphosphate  (cytosol)
   Genes: HMPREF1006_RS11500
   MetaNetX MNXR2835

7. diaminohydroxyphosphoribosylaminopyrimidine deaminase (DHPPDA), EC 3.5.4.26
   2,5-Diamino-6-hydroxy-4-(5-phosphoribosylamino)-pyrimidine + H2O + H+ => 5-Amino-6-(5-phosphoribosylamino)uracil + Ammonium  (cytosol)
   Genes: HMPREF1006_RS11510 and HMPREF1006_RS11510
   MetaNetX MNXR82287

8. 5-amino-6-(5-phosphoribosylamino)uracil reductase (APRAUR), EC 1.1.1.193
   5-Amino-6-(5-phosphoribosylamino)uracil + H+ + NADPH => 5-Amino-6-(5-phosphoribitylamino)uracil + NADP+  (cytosol)
   Genes: HMPREF1006_RS11510
   MetaNetX MNXR745

9. GTP diphosphokinase (GTPDPK), EC 2.7.6.5
   ATP + GTP => AMP + Guanosine 3-diphosphate 5-triphosphate + H+  (cytosol)
   Genes: HMPREF1006_RS12005
   MetaNetX MNXR69192

10. 5-Nucleotidase (dTMP) (NTD5_a), EC 3.1.3.35, 3.1.3.5, 3.1.3.89
   H2O + NMN => phosphate + N-Ribosylnicotinamide  (cytosol)
   Genes: HMPREF1006_RS13645
   MetaNetX MNXR15016

Genes: HMPREF1006_RS11510, HMPREF1006_RS11500, HMPREF1006_RS04610, HMPREF1006_RS12005, HMPREF1006_RS13645, HMPREF1006_RS11495, HMPREF1006_RS11505